A KEGG organism pathway
Organism: Neogale vison (American mink) (Eukaryotes > Animals > Mammals > Carnivora)
The steps and any description are KEGG's general ones. This genome's genes are matched to them by orthology.

Interactions and regulation (reference wiring, genes placed by orthology)
- NFS1 activates TST/MPST.
- TST/MPST activates MOCS3.
- NFS1 activates MOCS3.
- URM1 activates MOCS3.
- MOCS2 binds MOCS3.

Genes
- TST (122891760): thiosulfate sulfurtransferase [K01011; EC 2.8.1.1, 2.8.1.2]
- MPST (122891858): 3-mercaptopyruvate sulfurtransferase isoform X1 [K01011; EC 2.8.1.1, 2.8.1.2]
- MOCS2 (122894352): molybdopterin synthase catalytic subunit isoform X1 [K03635; EC 2.8.1.12]
- NFS1 (122916116): cysteine desulfurase, mitochondrial isoform X1 [K04487; EC 2.8.1.7]
- MOCS3 (122915968): adenylyltransferase and sulfurtransferase MOCS3 [K11996; EC 2.7.7.80, 2.8.1.11]
- URM1 (122917203): ubiquitin related modifier 1 [K12161]
- CTU2 (122911138): cytoplasmic tRNA 2-thiolation protein 2 [K14169]

Name of this pathway: Sulfur relay system - Neogale vison (American mink)
KEGG pathway nvs04122
Class: Genetic Information Processing > Folding, sorting and degradation
